Organism: Corynebacterium liangguodongii. Proteins placed by automatic annotation (unreviewed entries).

Member. Genes: C3E79_06245 (A0A2S0WED1)
  1,2-di-(9Z-octadecenoyl)-sn-glycero-3-cytidine-5'-diphosphate + 1D-myo-inositol 3-phosphate = 1,2-di-(9Z-octadecenoyl)-sn-glycero-3-phospho-(1D-myo-inositol-3-phosphate) + CMP + H(+) [RHEA:61216]
  a CDP-1,2-diacyl-sn-glycerol + 1D-myo-inositol 3-phosphate = a 1,2-diacyl-sn-glycero-3-phospho-(1D-myo-inositol-3-phosphate) + CMP + H(+) [RHEA:60504]

Pathway: phosphatidylinositol phosphate biosynthesis (phospholipid metabolism) in Corynebacterium liangguodongii.
